# Homologous recombination - Candidatus Walczuchella monophlebidarum
KEGG pathway elv03440
Organism: Candidatus Walczuchella monophlebidarum (Prokaryotes > Bacteria > Bacteroidota > Walczuchella)
Derived from the reference map by orthology, which does not show that the pathway is active here.
Only part of this genome's gene assignments is listed here.
Class: Genetic Information Processing > Replication and repair

[Genes]
  pnp (FNIIJ_190): polyribonucleotide nucleotidyltransferase [K00962; EC 2.7.7.8]
  dnaE_dnaQ (FNIIJ_109): DNA polymerase III subunit alpha [K02337; EC 2.7.7.7]
  dnaN (FNIIJ_128): DNA polymerase III subunit beta [K02338; EC 2.7.7.7]
  holA (FNIIJ_105): DNA polymerase III subunit delta [K02340; EC 2.7.7.7]
  holB (FNIIJ_305): DNA polymerase III subunit delta' [K02341; EC 2.7.7.7]
  dnaX (FNIIJ_269): DNA polymerase III subunit gamma/tau [K02343; EC 2.7.7.7]
  FNIIJ_143: ATP-dependent DNA helicase UvrD/PcrA/SRS2 [K03657; EC 5.6.2.4]
